Organism: Lentibacillus persicus. Proteins placed by automatic annotation (unreviewed entries).

Member: cytochrome-c oxidase (EC 7.1.1.9). Genes: SAMN05216238_104290 (A0A1I1VRI9)
  4 Fe(II)-[cytochrome c] + O2 + 8 H(+)(in) = 4 Fe(III)-[cytochrome c] + 2 H2O + 4 H(+)(out) [RHEA:11436]
Member: cytochrome-c oxidase (EC 7.1.1.9). Genes: SAMN05216238_10798 (A0A1I1X4D3)
  4 Fe(II)-[cytochrome c] + O2 + 8 H(+)(in) = 4 Fe(III)-[cytochrome c] + 2 H2O + 4 H(+)(out) [RHEA:11436]
  2 a quinol + O2 = 2 a quinone + 2 H2O [RHEA:55376]

Pathway: oxidative phosphorylation (energy metabolism) in Lentibacillus persicus.
